Transport reactions in Danio rerio (part 19 of 23)
Subsystem of Zebrafish-GEM, a genome-scale metabolic model of Danio rerio, version 2.1.0. It holds 3972 reactions and 510 genes.

3114. Transport of LeuPro, Extracellular (MAR10850)
   H+ [extracellular] + Leucyl-Proline [extracellular] <=> H+ [cytosol] + Leucyl-Proline [cytosol]
   Genes: slc15a1a or slc15a1b or slc15a2

3115. Transport of LeuProArg, Extracellular (MAR10851)
   H+ [extracellular] + Leucyl-Prolyl-Arginine [extracellular] <=> H+ [cytosol] + Leucyl-Prolyl-Arginine [cytosol]
   Genes: slc15a1a or slc15a1b or slc15a2

3116. Transport of LeuSerTrp, Extracellular (MAR10852)
   H+ [extracellular] + Leucyl-Seryl-Tryptophan [extracellular] <=> H+ [cytosol] + Leucyl-Seryl-Tryptophan [cytosol]
   Genes: slc15a1a or slc15a1b or slc15a2

3117. Transport of LeuTrp, Extracellular (MAR10853)
   H+ [extracellular] + Leucyl-Tryptophan [extracellular] <=> H+ [cytosol] + Leucyl-Tryptophan [cytosol]
   Genes: slc15a1a or slc15a1b or slc15a2

3118. Transport of LeuTrpArg, Extracellular (MAR10854)
   H+ [extracellular] + Leucyl-Tryptophanyl-Arginine [extracellular] <=> H+ [cytosol] + Leucyl-Tryptophanyl-Arginine [cytosol]
   Genes: slc15a1a or slc15a1b or slc15a2

3119. Transport of Leutyrtyr, Extracellular (MAR10855)
   H+ [extracellular] + Leucyl-Tyrosyl-Tyrosine [extracellular] <=> H+ [cytosol] + Leucyl-Tyrosyl-Tyrosine [cytosol]
   Genes: slc15a1a or slc15a1b or slc15a2

3120. Transport of LeuVal, Extracellular (MAR10856)
   H+ [extracellular] + Leucyl-Valine [extracellular] <=> H+ [cytosol] + Leucyl-Valine [cytosol]
   Genes: slc15a1a or slc15a1b or slc15a2

3121. Transport of LysArgLeu, Extracellular (MAR10857)
   H+ [extracellular] + Lysyl-Arginyl-Leucine [extracellular] <=> H+ [cytosol] + Lysyl-Arginyl-Leucine [cytosol]
   Genes: slc15a1a or slc15a1b or slc15a2

3122. Transport of LysCysHis, Extracellular (MAR10858)
   H+ [extracellular] + Lysyl-Cysteinyl-Histidine [extracellular] <=> H+ [cytosol] + Lysyl-Cysteinyl-Histidine [cytosol]
   Genes: slc15a1a or slc15a1b or slc15a2

3123. Transport of LysGlnPhe, Extracellular (MAR10859)
   H+ [extracellular] + Lysyl-Glutaminyl-Phenylalanine [extracellular] <=> H+ [cytosol] + Lysyl-Glutaminyl-Phenylalanine [cytosol]
   Genes: slc15a1a or slc15a1b or slc15a2

3124. Transport of LysGluGlu, Extracellular (MAR10860)
   H+ [extracellular] + Lysyl-Glutamyl-Glutamate [extracellular] <=> H+ [cytosol] + Lysyl-Glutamyl-Glutamate [cytosol]
   Genes: slc15a1a or slc15a1b or slc15a2

3125. Transport of LysLysLys, Extracellular (MAR10861)
   H+ [extracellular] + Lysyl-Lysyl-Lysine [extracellular] <=> H+ [cytosol] + Lysyl-Lysyl-Lysine [cytosol]
   Genes: slc15a1a or slc15a1b or slc15a2

3126. Transport of LysPheIle, Extracellular (MAR10862)
   H+ [extracellular] + Lysyl-Phenylalanyl-Isoleucine [extracellular] <=> H+ [cytosol] + Lysyl-Phenylalanyl-Isoleucine [cytosol]
   Genes: slc15a1a or slc15a1b or slc15a2

3127. Transport of LysTrpArg, Extracellular (MAR10863)
   H+ [extracellular] + Lysyl-Tryptophanyl-Arginine [extracellular] <=> H+ [cytosol] + Lysyl-Tryptophanyl-Arginine [cytosol]
   Genes: slc15a1a or slc15a1b or slc15a2

3128. Transport of LysTyrIle, Extracellular (MAR10864)
   H+ [extracellular] + Lysyl-Tyrosyl-Isoleucine [extracellular] <=> H+ [cytosol] + Lysyl-Tyrosyl-Isoleucine [cytosol]
   Genes: slc15a1a or slc15a1b or slc15a2

3129. Transport of LysValPhe, Extracellular (MAR10865)
   H+ [extracellular] + Lysyl-Valyl-Phenylalanine [extracellular] <=> H+ [cytosol] + Lysyl-Valyl-Phenylalanine [cytosol]
   Genes: slc15a1a or slc15a1b or slc15a2

3130. Transport of LysValTrp, Extracellular (MAR10866)
   H+ [extracellular] + Lysyl-Valyl-Tryptophan [extracellular] <=> H+ [cytosol] + Lysyl-Valyl-Tryptophan [cytosol]
   Genes: slc15a1a or slc15a1b or slc15a2

3131. Transport of MetArgLeu, Extracellular (MAR10867)
   H+ [extracellular] + Methionyl-Arginyl-Leucine [extracellular] <=> H+ [cytosol] + Methionyl-Arginyl-Leucine [cytosol]
   Genes: slc15a1a or slc15a1b or slc15a2

3132. Transport of MetAsnTyr, Extracellular (MAR10868)
   H+ [extracellular] + Methionyl-Asparaginyl-Tyrosine [extracellular] <=> H+ [cytosol] + Methionyl-Asparaginyl-Tyrosine [cytosol]
   Genes: slc15a1a or slc15a1b or slc15a2

3133. Transport of MetGlnTyr, Extracellular (MAR10869)
   H+ [extracellular] + Methionyl-Glutaminyl-Tyrosine [extracellular] <=> H+ [cytosol] + Methionyl-Glutaminyl-Tyrosine [cytosol]
   Genes: slc15a1a or slc15a1b or slc15a2

3134. Transport of MetGlyArg, Extracellular (MAR10870)
   H+ [extracellular] + Methionyl-Glycyl-Arginine [extracellular] <=> H+ [cytosol] + Methionyl-Glycyl-Arginine [cytosol]
   Genes: slc15a1a or slc15a1b or slc15a2

3135. Transport of MetHisLys, Extracellular (MAR10871)
   H+ [extracellular] + Methionyl-Histidyl-Lysine [extracellular] <=> H+ [cytosol] + Methionyl-Histidyl-Lysine [cytosol]
   Genes: slc15a1a or slc15a1b or slc15a2

3136. Transport of MetMetIle, Extracellular (MAR10872)
   H+ [extracellular] + Methionyl-Methionyl-Isoleucine [extracellular] <=> H+ [cytosol] + Methionyl-Methionyl-Isoleucine [cytosol]
   Genes: slc15a1a or slc15a1b or slc15a2

3137. Transport of MetPheArg, Extracellular (MAR10873)
   H+ [extracellular] + Methionyl-Phenylalanyl-Arginine [extracellular] <=> H+ [cytosol] + Methionyl-Phenylalanyl-Arginine [cytosol]
   Genes: slc15a1a or slc15a1b or slc15a2

3138. Transport of MetTrpPhe, Extracellular (MAR10874)
   H+ [extracellular] + Methionyl-Tryptophanyl-Phenylalanine [extracellular] <=> H+ [cytosol] + Methionyl-Tryptophanyl-Phenylalanine [cytosol]
   Genes: slc15a1a or slc15a1b or slc15a2

3139. Transport of PheAsnMet, Extracellular (MAR10875)
   H+ [extracellular] + Phenylalanyl-Asparaginyl-Methionine [extracellular] <=> H+ [cytosol] + Phenylalanyl-Asparaginyl-Methionine [cytosol]
   Genes: slc15a1a or slc15a1b or slc15a2

3140. Transport of PheAsp, Extracellular (MAR10876)
   H+ [extracellular] + Phenylalanyl-Aspartate [extracellular] <=> H+ [cytosol] + Phenylalanyl-Aspartate [cytosol]
   Genes: slc15a1a or slc15a1b or slc15a2

3141. Transport of PheGlnPhe, Extracellular (MAR10877)
   H+ [extracellular] + Phenylalanyl-Glutaminyl-Phenylalanine [extracellular] <=> H+ [cytosol] + Phenylalanyl-Glutaminyl-Phenylalanine [cytosol]
   Genes: slc15a1a or slc15a1b or slc15a2

3142. Transport of PheLeu, Extracellular (MAR10878)
   H+ [extracellular] + Phenylalanyl-Leucine [extracellular] <=> H+ [cytosol] + Phenylalanyl-Leucine [cytosol]
   Genes: slc15a1a or slc15a1b or slc15a2

3143. Transport of PheLeuAsp, Extracellular (MAR10879)
   H+ [extracellular] + Phenylalanyl-Leucyl-Aspartate [extracellular] <=> H+ [cytosol] + Phenylalanyl-Leucyl-Aspartate [cytosol]
   Genes: slc15a1a or slc15a1b or slc15a2

3144. Transport of PheLeuHis, Extracellular (MAR10880)
   H+ [extracellular] + Phenylalanyl-Leucyl-Histidine [extracellular] <=> H+ [cytosol] + Phenylalanyl-Leucyl-Histidine [cytosol]
   Genes: slc15a1a or slc15a1b or slc15a2

3145. Transport of PheLysAla, Extracellular (MAR10881)
   H+ [extracellular] + Phenylalanyl-Lysyl-Alanine [extracellular] <=> H+ [cytosol] + Phenylalanyl-Lysyl-Alanine [cytosol]
   Genes: slc15a1a or slc15a1b or slc15a2

3146. Transport of PheLysPro, Extracellular (MAR10882)
   H+ [extracellular] + Phenylalanyl-Lysyl-Proline [extracellular] <=> H+ [cytosol] + Phenylalanyl-Lysyl-Proline [cytosol]
   Genes: slc15a1a or slc15a1b or slc15a2

3147. Transport of PhePhe, Extracellular (MAR10883)
   H+ [extracellular] + Phenylalanyl-Phenylalanine [extracellular] <=> H+ [cytosol] + Phenylalanyl-Phenylalanine [cytosol]
   Genes: slc15a1a or slc15a1b or slc15a2

3148. Transport of PhePheAsn, Extracellular (MAR10884)
   H+ [extracellular] + Phenylalanyl-Phenylalaninyl-Asparagine [extracellular] <=> H+ [cytosol] + Phenylalanyl-Phenylalaninyl-Asparagine [cytosol]
   Genes: slc15a1a or slc15a1b or slc15a2

3149. Transport of PhePheThr, Extracellular (MAR10885)
   H+ [extracellular] + Phenylalanyl-Phenylalaninyl-Threonine [extracellular] <=> H+ [cytosol] + Phenylalanyl-Phenylalaninyl-Threonine [cytosol]
   Genes: slc15a1a or slc15a1b or slc15a2

3150. Transport of PheProArg, Extracellular (MAR10886)
   H+ [extracellular] + Phenylalanyl-Prolyl-Arginine [extracellular] <=> H+ [cytosol] + Phenylalanyl-Prolyl-Arginine [cytosol]
   Genes: slc15a1a or slc15a1b or slc15a2

3151. Transport of PheSerTrp, Extracellular (MAR10887)
   H+ [extracellular] + Phenylalanyl-Seryl-Tryptophan [extracellular] <=> H+ [cytosol] + Phenylalanyl-Seryl-Tryptophan [cytosol]
   Genes: slc15a1a or slc15a1b or slc15a2

3152. Transport of PheThrLys, Extracellular (MAR10888)
   H+ [extracellular] + Phenylalanyl-Threonyl-Lysine [extracellular] <=> H+ [cytosol] + Phenylalanyl-Threonyl-Lysine [cytosol]
   Genes: slc15a1a or slc15a1b or slc15a2

3153. Transport of PheTrpLeu, Extracellular (MAR10889)
   H+ [extracellular] + Phenylalanyl-Tryptophanyl-Leucine [extracellular] <=> H+ [cytosol] + Phenylalanyl-Tryptophanyl-Leucine [cytosol]
   Genes: slc15a1a or slc15a1b or slc15a2

3154. Transport of Phetyr, Extracellular (MAR10890)
   H+ [extracellular] + Phenylalanyl-Tyrosine [extracellular] <=> H+ [cytosol] + Phenylalanyl-Tyrosine [cytosol]
   Genes: slc15a1a or slc15a1b or slc15a2

3155. Transport of PheTyrGln, Extracellular (MAR10891)
   H+ [extracellular] + Phenylalanyl-Tyrosinyl-Glutamine [extracellular] <=> H+ [cytosol] + Phenylalanyl-Tyrosinyl-Glutamine [cytosol]
   Genes: slc15a1a or slc15a1b or slc15a2

3156. Transport of PheTyrLys, Extracellular (MAR10892)
   H+ [extracellular] + Phenylalanyl-Tyrosinyl-Lysine [extracellular] <=> H+ [cytosol] + Phenylalanyl-Tyrosinyl-Lysine [cytosol]
   Genes: slc15a1a or slc15a1b or slc15a2

3157. Transport of ProArgAsp, Extracellular (MAR10893)
   H+ [extracellular] + Prolyl-Arginyl-Aspartate [extracellular] <=> H+ [cytosol] + Prolyl-Arginyl-Aspartate [cytosol]
   Genes: slc15a1a or slc15a1b or slc15a2

3158. Transport of ProArgCys, Extracellular (MAR10894)
   H+ [extracellular] + Prolyl-Arginyl-Cysteine [extracellular] <=> H+ [cytosol] + Prolyl-Arginyl-Cysteine [cytosol]
   Genes: slc15a1a or slc15a1b or slc15a2

3159. Transport of ProAsnCys, Extracellular (MAR10895)
   H+ [extracellular] + Prolyl-Asparaginyl-Cysteine [extracellular] <=> H+ [cytosol] + Prolyl-Asparaginyl-Cysteine [cytosol]
   Genes: slc15a1a or slc15a1b or slc15a2

3160. Transport of ProCys, Extracellular (MAR10896)
   H+ [extracellular] + Prolyl-Cysteine [extracellular] <=> H+ [cytosol] + Prolyl-Cysteine [cytosol]
   Genes: slc15a1a or slc15a1b or slc15a2

3161. Transport of ProGlnPro, Extracellular (MAR10897)
   H+ [extracellular] + Prolyl-Glutaminyl-Proline [extracellular] <=> H+ [cytosol] + Prolyl-Glutaminyl-Proline [cytosol]
   Genes: slc15a1a or slc15a1b or slc15a2

3162. Transport of ProGluLys, Extracellular (MAR10898)
   H+ [extracellular] + Prolyl-Glutamatsyl-Lysine [extracellular] <=> H+ [cytosol] + Prolyl-Glutamatsyl-Lysine [cytosol]
   Genes: slc15a1a or slc15a1b or slc15a2

3163. Transport of ProHis, Extracellular (MAR10899)
   H+ [extracellular] + Prolyl-Histidine [extracellular] <=> H+ [cytosol] + Prolyl-Histidine [cytosol]
   Genes: slc15a1a or slc15a1b or slc15a2

3164. Transport of ProHisTyr, Extracellular (MAR10900)
   H+ [extracellular] + Prolyl-Histidyl-Tyrosine [extracellular] <=> H+ [cytosol] + Prolyl-Histidyl-Tyrosine [cytosol]
   Genes: slc15a1a or slc15a1b or slc15a2

3165. Transport of ProLeuArg, Extracellular (MAR10901)
   H+ [extracellular] + Prolyl-Leucyl-Arginine [extracellular] <=> H+ [cytosol] + Prolyl-Leucyl-Arginine [cytosol]
   Genes: slc15a1a or slc15a1b or slc15a2

3166. Transport of ProLysPro, Extracellular (MAR10902)
   H+ [extracellular] + Prolyl-Lysyl-Proline [extracellular] <=> H+ [cytosol] + Prolyl-Lysyl-Proline [cytosol]
   Genes: slc15a1a or slc15a1b or slc15a2

3167. Transport of ProPhe, Extracellular (MAR10903)
   H+ [extracellular] + Prolyl-Phenylalanine [extracellular] <=> H+ [cytosol] + Prolyl-Phenylalanine [cytosol]
   Genes: slc15a1a or slc15a1b or slc15a2

3168. Transport of ProProArg, Extracellular (MAR10904)
   H+ [extracellular] + Prolyl-Prolyl-Arginine [extracellular] <=> H+ [cytosol] + Prolyl-Prolyl-Arginine [cytosol]
   Genes: slc15a1a or slc15a1b or slc15a2

3169. Transport of ProProPro, Extracellular (MAR10905)
   H+ [extracellular] + Prolyl-Prolyl-Proline [extracellular] <=> H+ [cytosol] + Prolyl-Prolyl-Proline [cytosol]
   Genes: slc15a1a or slc15a1b or slc15a2

3170. Transport of ProTrpLys, Extracellular (MAR10906)
   H+ [extracellular] + Prolyl-Tryptophanyl-Lysine [extracellular] <=> H+ [cytosol] + Prolyl-Tryptophanyl-Lysine [cytosol]
   Genes: slc15a1a or slc15a1b or slc15a2

3171. Transport of ProTrpThr, Extracellular (MAR10907)
   H+ [extracellular] + Prolyl-Tryptophanyl-Threonine [extracellular] <=> H+ [cytosol] + Prolyl-Tryptophanyl-Threonine [cytosol]
   Genes: slc15a1a or slc15a1b or slc15a2

3172. Transport of ProValGln, Extracellular (MAR10908)
   H+ [extracellular] + Prolyl-Valyl-Glutamine [extracellular] <=> H+ [cytosol] + Prolyl-Valyl-Glutamine [cytosol]
   Genes: slc15a1a or slc15a1b or slc15a2

3173. Transport of SerArgAla, Extracellular (MAR10909)
   H+ [extracellular] + Seryl-Arginyl-Alanine [extracellular] <=> H+ [cytosol] + Seryl-Arginyl-Alanine [cytosol]
   Genes: slc15a1a or slc15a1b or slc15a2

3174. Transport of SerArgTrp, Extracellular (MAR10910)
   H+ [extracellular] + Seryl-Arginyl-Tryptophan [extracellular] <=> H+ [cytosol] + Seryl-Arginyl-Tryptophan [cytosol]
   Genes: slc15a1a or slc15a1b or slc15a2

3175. Transport of SerCysArg, Extracellular (MAR10911)
   H+ [extracellular] + Seryl-Cysteinyl-Arginine [extracellular] <=> H+ [cytosol] + Seryl-Cysteinyl-Arginine [cytosol]
   Genes: slc15a1a or slc15a1b or slc15a2

3176. Transport of SerGlyGlu, Extracellular (MAR10912)
   H+ [extracellular] + Seryl-Glycyl-Glutamate [extracellular] <=> H+ [cytosol] + Seryl-Glycyl-Glutamate [cytosol]
   Genes: slc15a1a or slc15a1b or slc15a2

3177. Transport of SerLysHis, Extracellular (MAR10913)
   H+ [extracellular] + Seryl-Lysyl-Histidine [extracellular] <=> H+ [cytosol] + Seryl-Lysyl-Histidine [cytosol]
   Genes: slc15a1a or slc15a1b or slc15a2

3178. Transport of SerPheLys, Extracellular (MAR10914)
   H+ [extracellular] + Seryl-Phenylalanyl-Lysine [extracellular] <=> H+ [cytosol] + Seryl-Phenylalanyl-Lysine [cytosol]
   Genes: slc15a1a or slc15a1b or slc15a2

3179. Transport of SerTrpHis, Extracellular (MAR10915)
   H+ [extracellular] + Seryl-Tryptophanyl-Histidine [extracellular] <=> H+ [cytosol] + Seryl-Tryptophanyl-Histidine [cytosol]
   Genes: slc15a1a or slc15a1b or slc15a2

3180. Transport of ThrArgTyr, Extracellular (MAR10916)
   H+ [extracellular] + Threonyl-Arginyl-Tyrosine [extracellular] <=> H+ [cytosol] + Threonyl-Arginyl-Tyrosine [cytosol]
   Genes: slc15a1a or slc15a1b or slc15a2

3181. Transport of ThrAsnTyr, Extracellular (MAR10917)
   H+ [extracellular] + Threonyl-Asparaginyl-Tyrosine [extracellular] <=> H+ [cytosol] + Threonyl-Asparaginyl-Tyrosine [cytosol]
   Genes: slc15a1a or slc15a1b or slc15a2

3182. Transport of ThrGlnGlu, Extracellular (MAR10918)
   H+ [extracellular] + Threonyl-Glutaminyl-Glutamate [extracellular] <=> H+ [cytosol] + Threonyl-Glutaminyl-Glutamate [cytosol]
   Genes: slc15a1a or slc15a1b or slc15a2

3183. Transport of ThrGlnTyr, Extracellular (MAR10919)
   H+ [extracellular] + Threonyl-Glutaminyl-Tyrosine [extracellular] <=> H+ [cytosol] + Threonyl-Glutaminyl-Tyrosine [cytosol]
   Genes: slc15a1a or slc15a1b or slc15a2

3184. Transport of ThrHisHis, Extracellular (MAR10920)
   H+ [extracellular] + Threonyl-Histidinyl-Histidine [extracellular] <=> H+ [cytosol] + Threonyl-Histidinyl-Histidine [cytosol]
   Genes: slc15a1a or slc15a1b or slc15a2

3185. Transport of ThrIleArg, Extracellular (MAR10921)
   H+ [extracellular] + Threonyl-Isoleucyl-Arginine [extracellular] <=> H+ [cytosol] + Threonyl-Isoleucyl-Arginine [cytosol]
   Genes: slc15a1a or slc15a1b or slc15a2

3186. Transport of ThrMetArg, Extracellular (MAR10922)
   H+ [extracellular] + Threonyl-Methionyl-Arginine [extracellular] <=> H+ [cytosol] + Threonyl-Methionyl-Arginine [cytosol]
   Genes: slc15a1a or slc15a1b or slc15a2

3187. Transport of ThrPheArg, Extracellular (MAR10923)
   H+ [extracellular] + Threonyl-Phenylalanyl-Arginine [extracellular] <=> H+ [cytosol] + Threonyl-Phenylalanyl-Arginine [cytosol]
   Genes: slc15a1a or slc15a1b or slc15a2

3188. Transport of ThrSerArg, Extracellular (MAR10924)
   H+ [extracellular] + Threonyl-Seryl-Arginine [extracellular] <=> H+ [cytosol] + Threonyl-Seryl-Arginine [cytosol]
   Genes: slc15a1a or slc15a1b or slc15a2

3189. Transport of ThrThrArg, Extracellular (MAR10925)
   H+ [extracellular] + Threonyl-Threonyl-Arginine [extracellular] <=> H+ [cytosol] + Threonyl-Threonyl-Arginine [cytosol]
   Genes: slc15a1a or slc15a1b or slc15a2

3190. Transport of ThrTyrMet, Extracellular (MAR10926)
   H+ [extracellular] + Threonyl-Tyrosyl-Methionine [extracellular] <=> H+ [cytosol] + Threonyl-Tyrosyl-Methionine [cytosol]
   Genes: slc15a1a or slc15a1b or slc15a2

3191. Transport of TrpAlaPro, Extracellular (MAR10927)
   H+ [extracellular] + Tryptophanyl-Alanyl-Proline [extracellular] <=> H+ [cytosol] + Tryptophanyl-Alanyl-Proline [cytosol]
   Genes: slc15a1a or slc15a1b or slc15a2

3192. Transport of TrpArgAla, Extracellular (MAR10928)
   H+ [extracellular] + Tryptophanyl-Arginyl-Alanine [extracellular] <=> H+ [cytosol] + Tryptophanyl-Arginyl-Alanine [cytosol]
   Genes: slc15a1a or slc15a1b or slc15a2

3193. Transport of TrpAspAsp, Extracellular (MAR10929)
   H+ [extracellular] + Tryptophanyl-Aspartyl-Aspartate [extracellular] <=> H+ [cytosol] + Tryptophanyl-Aspartyl-Aspartate [cytosol]
   Genes: slc15a1a or slc15a1b or slc15a2

3194. Transport of TrpGlnGln, Extracellular (MAR10930)
   H+ [extracellular] + Tryptophanyl-Glutaminyl-Glutamine [extracellular] <=> H+ [cytosol] + Tryptophanyl-Glutaminyl-Glutamine [cytosol]
   Genes: slc15a1a or slc15a1b or slc15a2

3195. Transport of TrpGluGly, Extracellular (MAR10931)
   H+ [extracellular] + Tryptophanyl-Glutamyl-Glycine [extracellular] <=> H+ [cytosol] + Tryptophanyl-Glutamyl-Glycine [cytosol]
   Genes: slc15a1a or slc15a1b or slc15a2

3196. Transport of TrpGluLeu, Extracellular (MAR10932)
   H+ [extracellular] + Tryptophanyl-Glutamyl-Leucine [extracellular] <=> H+ [cytosol] + Tryptophanyl-Glutamyl-Leucine [cytosol]
   Genes: slc15a1a or slc15a1b or slc15a2

3197. Transport of TrpGluPro, Extracellular (MAR10933)
   H+ [extracellular] + Tryptophanyl-Glutamyl-Proline [extracellular] <=> H+ [cytosol] + Tryptophanyl-Glutamyl-Proline [cytosol]
   Genes: slc15a1a or slc15a1b or slc15a2

3198. Transport of TrpGluTyr, Extracellular (MAR10934)
   H+ [extracellular] + Tryptophanyl-Glutamyl-Tyrosine [extracellular] <=> H+ [cytosol] + Tryptophanyl-Glutamyl-Tyrosine [cytosol]
   Genes: slc15a1a or slc15a1b or slc15a2

3199. Transport of TrpGlyLeu, Extracellular (MAR10935)
   H+ [extracellular] + Tryptophanyl-Glycyl-Leucine [extracellular] <=> H+ [cytosol] + Tryptophanyl-Glycyl-Leucine [cytosol]
   Genes: slc15a1a or slc15a1b or slc15a2

3200. Transport of TrpGlyPhe, Extracellular (MAR10936)
   H+ [extracellular] + Tryptophanyl-Glycyl-Phenylalanine [extracellular] <=> H+ [cytosol] + Tryptophanyl-Glycyl-Phenylalanine [cytosol]
   Genes: slc15a1a or slc15a1b or slc15a2

3201. Transport of TrpGlyVal, Extracellular (MAR10937)
   H+ [extracellular] + Tryptophanyl-Glycyl-Valine [extracellular] <=> H+ [cytosol] + Tryptophanyl-Glycyl-Valine [cytosol]
   Genes: slc15a1a or slc15a1b or slc15a2

3202. Transport of TrpHisMet, Extracellular (MAR10938)
   H+ [extracellular] + Tryptophanyl-Histidyl-Methionine [extracellular] <=> H+ [cytosol] + Tryptophanyl-Histidyl-Methionine [cytosol]
   Genes: slc15a1a or slc15a1b or slc15a2

3203. Transport of TrpIleLys, Extracellular (MAR10939)
   H+ [extracellular] + Tryptophanyl-Isoleucyl-Lysine [extracellular] <=> H+ [cytosol] + Tryptophanyl-Isoleucyl-Lysine [cytosol]
   Genes: slc15a1a or slc15a1b or slc15a2

3204. Transport of TrpIleTrp, Extracellular (MAR10940)
   H+ [extracellular] + Tryptophanyl-Isoleucyl-Tryptophan [extracellular] <=> H+ [cytosol] + Tryptophanyl-Isoleucyl-Tryptophan [cytosol]
   Genes: slc15a1a or slc15a1b or slc15a2

3205. Transport of TrpLeuVal, Extracellular (MAR10941)
   H+ [extracellular] + Tryptophanyl-Leucyl-Valine [extracellular] <=> H+ [cytosol] + Tryptophanyl-Leucyl-Valine [cytosol]
   Genes: slc15a1a or slc15a1b or slc15a2

3206. Transport of TrpLys, Extracellular (MAR10942)
   H+ [extracellular] + Tryptophanyl-Lysine [extracellular] <=> H+ [cytosol] + Tryptophanyl-Lysine [cytosol]
   Genes: slc15a1a or slc15a1b or slc15a2

3207. Transport of TrpMetArg, Extracellular (MAR10943)
   H+ [extracellular] + Tryptophanyl-Methionyl-Arginine [extracellular] <=> H+ [cytosol] + Tryptophanyl-Methionyl-Arginine [cytosol]
   Genes: slc15a1a or slc15a1b or slc15a2

3208. Transport of TrpMetVal, Extracellular (MAR10944)
   H+ [extracellular] + Tryptophanyl-Methionyl-Valine [extracellular] <=> H+ [cytosol] + Tryptophanyl-Methionyl-Valine [cytosol]
   Genes: slc15a1a or slc15a1b or slc15a2

3209. Transport of TrpPhe, Extracellular (MAR10945)
   H+ [extracellular] + Tryptophanyl-Phenylalanine [extracellular] <=> H+ [cytosol] + Tryptophanyl-Phenylalanine [cytosol]
   Genes: slc15a1a or slc15a1b or slc15a2

3210. Transport of TrpProGly, Extracellular (MAR10946)
   H+ [extracellular] + Tryptophanyl-Prolyl-Glycine [extracellular] <=> H+ [cytosol] + Tryptophanyl-Prolyl-Glycine [cytosol]
   Genes: slc15a1a or slc15a1b or slc15a2

3211. Transport of TrpProLeu, Extracellular (MAR10947)
   H+ [extracellular] + Tryptophanyl-Prolyl-Leucine [extracellular] <=> H+ [cytosol] + Tryptophanyl-Prolyl-Leucine [cytosol]
   Genes: slc15a1a or slc15a1b or slc15a2

3212. Transport of TrpProVal, Extracellular (MAR10948)
   H+ [extracellular] + Tryptophanyl-Prolyl-Valine [extracellular] <=> H+ [cytosol] + Tryptophanyl-Prolyl-Valine [cytosol]
   Genes: slc15a1a or slc15a1b or slc15a2

3213. Transport of TrpSerTyr, Extracellular (MAR10949)
   H+ [extracellular] + Tryptophanyl-Seryl-Tyrosine [extracellular] <=> H+ [cytosol] + Tryptophanyl-Seryl-Tyrosine [cytosol]
   Genes: slc15a1a or slc15a1b or slc15a2

3214. Transport of TrpThrGlu, Extracellular (MAR10950)
   H+ [extracellular] + Tryptophanyl-Threonyl-Glutamate [extracellular] <=> H+ [cytosol] + Tryptophanyl-Threonyl-Glutamate [cytosol]
   Genes: slc15a1a or slc15a1b or slc15a2

3215. Transport of TrpThrIle, Extracellular (MAR10951)
   H+ [extracellular] + Tryptophanyl-Threonyl-Isoleucine [extracellular] <=> H+ [cytosol] + Tryptophanyl-Threonyl-Isoleucine [cytosol]
   Genes: slc15a1a or slc15a1b or slc15a2

3216. Transport of TrpThrTyr, Extracellular (MAR10952)
   H+ [extracellular] + Tryptophanyl-Threonyl-Tyrosine [extracellular] <=> H+ [cytosol] + Tryptophanyl-Threonyl-Tyrosine [cytosol]
   Genes: slc15a1a or slc15a1b or slc15a2

3217. Transport of TrpTyrGln, Extracellular (MAR10953)
   H+ [extracellular] + Tryptophanyl-Tyrosyl-Glutamine [extracellular] <=> H+ [cytosol] + Tryptophanyl-Tyrosyl-Glutamine [cytosol]
   Genes: slc15a1a or slc15a1b or slc15a2

3218. Transport of Trptyrtyr, Extracellular (MAR10954)
   H+ [extracellular] + Tryptophanyl-Tyrosyl-Tyrosine [extracellular] <=> H+ [cytosol] + Tryptophanyl-Tyrosyl-Tyrosine [cytosol]
   Genes: slc15a1a or slc15a1b or slc15a2

3219. Transport of TrpValAsp, Extracellular (MAR10955)
   H+ [extracellular] + Tryptophanyl-Valyl-Aspartate [extracellular] <=> H+ [cytosol] + Tryptophanyl-Valyl-Aspartate [cytosol]
   Genes: slc15a1a or slc15a1b or slc15a2

3220. Transport of TyrAla, Extracellular (MAR10956)
   H+ [extracellular] + Tyrosyl-Alanine [extracellular] <=> H+ [cytosol] + Tyrosyl-Alanine [cytosol]
   Genes: slc15a1a or slc15a1b or slc15a2

3221. Transport of TyrAlaPhe, Extracellular (MAR10957)
   H+ [extracellular] + Tyrosyl-Alaninyl-Phenylalanine [extracellular] <=> H+ [cytosol] + Tyrosyl-Alaninyl-Phenylalanine [cytosol]
   Genes: slc15a1a or slc15a1b or slc15a2

3222. Transport of TyrArgGlu, Extracellular (MAR10958)
   H+ [extracellular] + Tyrosyl-Arginyl-Glutamate [extracellular] <=> H+ [cytosol] + Tyrosyl-Arginyl-Glutamate [cytosol]
   Genes: slc15a1a or slc15a1b or slc15a2

3223. Transport of TyrArgSer, Extracellular (MAR10959)
   H+ [extracellular] + Tyrosyl-Arginyl-Serine [extracellular] <=> H+ [cytosol] + Tyrosyl-Arginyl-Serine [cytosol]
   Genes: slc15a1a or slc15a1b or slc15a2

3224. Transport of TyrAspArg, Extracellular (MAR10960)
   H+ [extracellular] + Tyrosyl-Aspartyl-Arginine [extracellular] <=> H+ [cytosol] + Tyrosyl-Aspartyl-Arginine [cytosol]
   Genes: slc15a1a or slc15a1b or slc15a2

3225. Transport of TyrCysGly, Extracellular (MAR10961)
   H+ [extracellular] + Tyrosyl-Cysteinyl-Glycine [extracellular] <=> H+ [cytosol] + Tyrosyl-Cysteinyl-Glycine [cytosol]
   Genes: slc15a1a or slc15a1b or slc15a2

3226. Transport of TyrCysThr, Extracellular (MAR10962)
   H+ [extracellular] + Tyrosyl-Cysteinyl-Threonine [extracellular] <=> H+ [cytosol] + Tyrosyl-Cysteinyl-Threonine [cytosol]
   Genes: slc15a1a or slc15a1b or slc15a2

3227. Transport of TyrGlu, Extracellular (MAR10963)
   H+ [extracellular] + Tyrosyl-Glutamate [extracellular] <=> H+ [cytosol] + Tyrosyl-Glutamate [cytosol]
   Genes: slc15a1a or slc15a1b or slc15a2

3228. Transport of TyrLeuArg, Extracellular (MAR10964)
   H+ [extracellular] + Tyrosyl-Leucyl-Arginine [extracellular] <=> H+ [cytosol] + Tyrosyl-Leucyl-Arginine [cytosol]
   Genes: slc15a1a or slc15a1b or slc15a2

3229. Transport of TyrPheTyr, Extracellular (MAR10965)
   H+ [extracellular] + Tyrosyl-Phenylalanyl-Tyrosine [extracellular] <=> H+ [cytosol] + Tyrosyl-Phenylalanyl-Tyrosine [cytosol]
   Genes: slc15a1a or slc15a1b or slc15a2

3230. Transport of TyrThr, Extracellular (MAR10966)
   H+ [extracellular] + Tyrosyl-Threonine [extracellular] <=> H+ [cytosol] + Tyrosyl-Threonine [cytosol]
   Genes: slc15a1a or slc15a1b or slc15a2

3231. Transport of TyrTrpPhe, Extracellular (MAR10967)
   H+ [extracellular] + Tyrosyl-Tryptophanyl-Phenylalanine [extracellular] <=> H+ [cytosol] + Tyrosyl-Tryptophanyl-Phenylalanine [cytosol]
   Genes: slc15a1a or slc15a1b or slc15a2

3232. Transport of Tyrtyr, Extracellular (MAR10968)
   H+ [extracellular] + Tyrosyl-Tyrosine [extracellular] <=> H+ [cytosol] + Tyrosyl-Tyrosine [cytosol]
   Genes: slc15a1a or slc15a1b or slc15a2

3233. Transport of TyrValMet, Extracellular (MAR10969)
   H+ [extracellular] + Tyrosyl-Valyl-Methionine [extracellular] <=> H+ [cytosol] + Tyrosyl-Valyl-Methionine [cytosol]
   Genes: slc15a1a or slc15a1b or slc15a2

3234. Transport of ValArgGly, Extracellular (MAR10970)
   H+ [extracellular] + Valyl-Arginyl-Glycine [extracellular] <=> H+ [cytosol] + Valyl-Arginyl-Glycine [cytosol]
   Genes: slc15a1a or slc15a1b or slc15a2

3235. Transport of ValHisAsn, Extracellular (MAR10971)
   H+ [extracellular] + Valyl-Histidyl-Asparagine [extracellular] <=> H+ [cytosol] + Valyl-Histidyl-Asparagine [cytosol]
   Genes: slc15a1a or slc15a1b or slc15a2

3236. Transport of ValLeuPhe, Extracellular (MAR10972)
   H+ [extracellular] + Valyl-Leucyl-Phenylalanine [extracellular] <=> H+ [cytosol] + Valyl-Leucyl-Phenylalanine [cytosol]
   Genes: slc15a1a or slc15a1b or slc15a2

3237. Transport of ValLysTyr, Extracellular (MAR10973)
   H+ [extracellular] + Valyl-Lysyl-Tyrosine [extracellular] <=> H+ [cytosol] + Valyl-Lysyl-Tyrosine [cytosol]
   Genes: slc15a1a or slc15a1b or slc15a2

3238. Transport of ValPheArg, Extracellular (MAR10974)
   H+ [extracellular] + Valyl-Phenylalanyl-Arginine [extracellular] <=> H+ [cytosol] + Valyl-Phenylalanyl-Arginine [cytosol]
   Genes: slc15a1a or slc15a1b or slc15a2

3239. Transport of ValProTrp, Extracellular (MAR10975)
   H+ [extracellular] + Valyl-Prolyl-Tryptophan [extracellular] <=> H+ [cytosol] + Valyl-Prolyl-Tryptophan [cytosol]
   Genes: slc15a1a or slc15a1b or slc15a2

3240. Transport of ValSerArg, Extracellular (MAR10976)
   H+ [extracellular] + Valyl-Seryl-Arginine [extracellular] <=> H+ [cytosol] + Valyl-Seryl-Arginine [cytosol]
   Genes: slc15a1a or slc15a1b or slc15a2

3241. Transport of ValTrpPhe, Extracellular (MAR10977)
   H+ [extracellular] + Valyl-Tryptophanyl-Phenylalanine [extracellular] <=> H+ [cytosol] + Valyl-Tryptophanyl-Phenylalanine [cytosol]
   Genes: slc15a1a or slc15a1b or slc15a2

3242. Transport of ValTrpVal, Extracellular (MAR10978)
   H+ [extracellular] + Valyl-Tryptophanyl-Valine [extracellular] <=> H+ [cytosol] + Valyl-Tryptophanyl-Valine [cytosol]
   Genes: slc15a1a or slc15a1b or slc15a2

3243. Transport of ValVal, Extracellular (MAR10979)
   H+ [extracellular] + Valyl-Valine [extracellular] <=> H+ [cytosol] + Valyl-Valine [cytosol]
   Genes: slc15a1a or slc15a1b or slc15a2

3244. Transport of TrpGlyAsp, Extracellular (MAR10980)
   H+ [extracellular] + Tryptophanyl-Glycyl-Aspartate [extracellular] <=> H+ [cytosol] + Tryptophanyl-Glycyl-Aspartate [cytosol]
   Genes: slc15a1a or slc15a1b or slc15a2

3245. Transport of 2-Palmitoylglycerophosphocholine (MAR11226)
   2-Palmitoylglycerophosphocholine [extracellular] <=> 2-Palmitoylglycerophosphocholine [cytosol]

3246. transport of 1-Gamma-Linolenoyl-Cholesterol (cytosol to extracellular) (MAR11227)
   1-Gamma-Linolenoyl-Cholesterol, Cholesterol-Ester (18:3, Delta 6, 9, 12) [extracellular] <=> 1-Gamma-Linolenoyl-Cholesterol, Cholesterol-Ester (18:3, Delta 6, 9, 12) [cytosol]

3247. transport of 1-Gamma-Linolenoyl-Cholesterol (cytosol to lysosome) (MAR11282)
   1-Gamma-Linolenoyl-Cholesterol, Cholesterol-Ester (18:3, Delta 6, 9, 12) [cytosol] <=> 1-Gamma-Linolenoyl-Cholesterol, Cholesterol-Ester (18:3, Delta 6, 9, 12) [lysosome]

3248. transport of 1-Linoleoyl-Cholesterol (cytosol to extracellular) (MAR11228)
   1-Linoleoyl-Cholesterol, Cholesterol-Ester (18:2, Delta 9, 12) [extracellular] <=> 1-Linoleoyl-Cholesterol, Cholesterol-Ester (18:2, Delta 9, 12) [cytosol]

3249. transport of 1-Linoleoyl-Cholesterol (cytosol to lysosome) (MAR11283)
   1-Linoleoyl-Cholesterol, Cholesterol-Ester (18:2, Delta 9, 12) [cytosol] <=> 1-Linoleoyl-Cholesterol, Cholesterol-Ester (18:2, Delta 9, 12) [lysosome]

3250. Transport of 1-Vaccenoyl-Cholesterol, Cholesterol-Ester (18:1, Delta 11) (MAR11229)
   1-Vaccenoyl-Cholesterol, Cholesterol-Ester (18:1, Delta 11) [extracellular] <=> 1-Vaccenoyl-Cholesterol, Cholesterol-Ester (18:1, Delta 11) [cytosol]

3251. transport of 1-Vaccenoyl-Cholesterol (cytosol to lysosome) (MAR11284)
   1-Vaccenoyl-Cholesterol, Cholesterol-Ester (18:1, Delta 11) [cytosol] <=> 1-Vaccenoyl-Cholesterol, Cholesterol-Ester (18:1, Delta 11) [lysosome]

3252. transport of 1-Timnodnoyl-Cholesterol (cytosol to extracellular) (MAR11230)
   cholesteryl (5Z,8Z,11Z,14Z,17Z)-eicosapentaenoate [extracellular] <=> cholesteryl (5Z,8Z,11Z,14Z,17Z)-eicosapentaenoate [cytosol]

3253. transport of 1-Timnodnoyl-Cholesterol (cytosol to lysosome) (MAR11285)
   cholesteryl (5Z,8Z,11Z,14Z,17Z)-eicosapentaenoate [cytosol] <=> cholesteryl (5Z,8Z,11Z,14Z,17Z)-eicosapentaenoate [lysosome]

3254. transport of Cholesteryl Arachidonate (cytosol to extracellular) (MAR11231)
   Cholesteryl Arachidonate, Cholesterol-Ester (20:4, Delta 5,8,11,14) [extracellular] <=> Cholesteryl Arachidonate, Cholesterol-Ester (20:4, Delta 5,8,11,14) [cytosol]

3255. transport of Cholesteryl Arachidonate (cytosol to lysosome) (MAR11286)
   Cholesteryl Arachidonate, Cholesterol-Ester (20:4, Delta 5,8,11,14) [cytosol] <=> Cholesteryl Arachidonate, Cholesterol-Ester (20:4, Delta 5,8,11,14) [lysosome]

3256. transport of Cholesteryl Docosahexanoate (cytosol to extracellular) (MAR11232)
   Cholesteryl Docosahexanoate, Cholesterol-Ester (22:6, Delta 4,7,10,13,16,19) [extracellular] <=> Cholesteryl Docosahexanoate, Cholesterol-Ester (22:6, Delta 4,7,10,13,16,19) [cytosol]

3257. transport of Cholesteryl Docosahexanoate (cytosol to lysosome) (MAR11287)
   Cholesteryl Docosahexanoate, Cholesterol-Ester (22:6, Delta 4,7,10,13,16,19) [cytosol] <=> Cholesteryl Docosahexanoate, Cholesterol-Ester (22:6, Delta 4,7,10,13,16,19) [lysosome]

3258. transport of 1-Docosatetraenoyglycerophosphoethanolam... (cytosol to extracellular) (MAR11233)
   1-Docosatetraenoyglycerophosphoethanolamine (22:4, Delta 7, 10, 13, 16) [extracellular] <=> 1-Docosatetraenoyglycerophosphoethanolamine (22:4, Delta 7, 10, 13, 16) [cytosol]

3259. Transport of Lysopc A C26:1 (Delta 5) (MAR11234)
   Lysopc A C26:1 (Delta 5) [extracellular] <=> Lysopc A C26:1 (Delta 5) [cytosol]

3260. Transport of Lysopc A C28:1 (Delta 5) (MAR11235)
   Lysopc A C28:1 (Delta 5) [extracellular] <=> Lysopc A C28:1 (Delta 5) [cytosol]

3261. Transport of Lysopc A C28:0 (MAR11236)
   Lysopc A C28:0 [extracellular] <=> Lysopc A C28:0 [cytosol]

3262. Transport of 3-Hydroxy Butyryl Carnitine (MAR11237)
   3-Hydroxy Butyryl Carnitine [extracellular] <=> 3-Hydroxy Butyryl Carnitine [cytosol]
   Evidence: PMID 11489939, 17347912, 20157782

3263. Transport of 3-Hydroxydodecanoylcarnitine (MAR11238)
   3-Hydroxydodecanoylcarnitine [extracellular] <=> 3-Hydroxydodecanoylcarnitine [cytosol]
   Evidence: PMID 15535801

3264. Transport of 3-Hydroxydecanoylcarnitine (MAR11239)
   3-Hydroxydecanoylcarnitine [extracellular] <=> 3-Hydroxydecanoylcarnitine [cytosol]
   Evidence: PMID 19720082

3265. Transport of 3-Hydroxyhexadecenoylcarnitine (MAR11240)
   3-Hydroxyhexadecenoylcarnitine [extracellular] <=> 3-Hydroxyhexadecenoylcarnitine [cytosol]
   Evidence: PMID 19720082

3266. Transport of 3-Hydroxyhexadecanoylcarnitine (MAR11241)
   3-Hydroxyhexadecanoylcarnitine [extracellular] <=> 3-Hydroxyhexadecanoylcarnitine [cytosol]
   Evidence: PMID 19720082

3267. Transport of 3-Hydroxy-Isovaleryl Carnitine (MAR11242)
   3-Hydroxy-Isovaleryl Carnitine [extracellular] <=> 3-Hydroxy-Isovaleryl Carnitine [cytosol]
   Evidence: PMID 19720082

3268. Transport of 3-Hydroxyoctadecadienoylcarnitine (MAR11243)
   3-Hydroxyoctadecadienoylcarnitine [extracellular] <=> 3-Hydroxyoctadecadienoylcarnitine [cytosol]

3269. Transport of 3-Hydroxyoctadecanoyl Carnitine (MAR11244)
   3-Hydroxyoctadecanoyl Carnitine [extracellular] <=> 3-Hydroxyoctadecanoyl Carnitine [cytosol]
   Evidence: PMID 19720082

3270. Transport of 3-Hydroxy-Octadecenoyl Carnitine (MAR11245)
   3-Hydroxy-Octadecenoyl Carnitine [extracellular] <=> 3-Hydroxy-Octadecenoyl Carnitine [cytosol]
   Evidence: PMID 19720082

3271. Transport of 3-Hydroxy-Tetradecanoyl Carnitine (MAR11246)
   3-Hydroxy-Tetradecanoyl Carnitine [extracellular] <=> 3-Hydroxy-Tetradecanoyl Carnitine [cytosol]
   Evidence: PMID 20583174

3272. Transport of 3-Hydroxy Tetradecenoyl-7-Carnitine (MAR11247)
   3-Hydroxy Tetradecenoyl-7-Carnitine [extracellular] <=> 3-Hydroxy Tetradecenoyl-7-Carnitine [cytosol]
   Evidence: PMID 21281499

3273. Transport of 3-Hydroxy Trans7, 10-Hexadecadienoyl Carnitine (MAR11248)
   3-Hydroxy Trans7,10-Hexadecadienoyl Carnitine [extracellular] <=> 3-Hydroxy Trans7,10-Hexadecadienoyl Carnitine [cytosol]
   Evidence: PMID 21281499

3274. Transport of 3-Hydroxy Trans5, 8Tetradecadienoyl Carnitine (MAR11249)
   3-Hydroxy Trans5,8Tetradecadienoyl Carnitine [extracellular] <=> 3-Hydroxy Trans5,8Tetradecadienoyl Carnitine [cytosol]
   Evidence: PMID 21281499

3275. Transport of Decenoyl Carnitine (MAR11251)
   Decenoyl Carnitine [extracellular] <=> Decenoyl Carnitine [cytosol]
   Evidence: PMID 19720082

3276. Transport of Decanoyl Carnitine (MAR11252)
   Decanoyl Carnitine [extracellular] <=> Decanoyl Carnitine [cytosol]
   Evidence: PMID 19720082

3277. Transport of Sebacoyl Carnitine (MAR11253)
   Sebacoyl Carnitine [extracellular] <=> Sebacoyl Carnitine [cytosol]
   Evidence: PMID 3119938, 6959231

3278. Transport of Dodecanedioyl Carnitine (MAR11254)
   Dodecanedioyl Carnitine [extracellular] <=> Dodecanedioyl Carnitine [cytosol]
   Evidence: PMID 16146704

3279. Transport of hexadecanedioic acid mono-L-carnitine ester (MAR11255)
   hexadecanedioic acid mono-L-carnitine ester [extracellular] <=> hexadecanedioic acid mono-L-carnitine ester [cytosol]
   Evidence: PMID 2064600

3280. Transport of Malonyl Carnitine (MAR11256)
   malonyl-carnitine [extracellular] <=> malonyl-carnitine [cytosol]
   Evidence: PMID 19720082

3281. Transport of Succinyl Carnitine (MAR11258)
   Succinyl Carnitine [extracellular] <=> Succinyl Carnitine [cytosol]
   Evidence: PMID 9266369

3282. Transport of Tiglyl Carnitine (MAR11259)
   Tiglyl Carnitine [extracellular] <=> Tiglyl Carnitine [cytosol]
   Evidence: PMID 20157782

3283. Transport of Glutaryl Carnitine (MAR11260)
   Glutaryl Carnitine [extracellular] <=> Glutaryl Carnitine [cytosol]
   Evidence: PMID 19720082

3284. Transport of Adipoyl Carnitine (MAR11262)
   Adipoyl Carnitine [extracellular] <=> Adipoyl Carnitine [cytosol]
   Evidence: PMID 19720082

3285. Transport of Octenoyl Carnitine (MAR11263)
   Octenoyl Carnitine [extracellular] <=> Octenoyl Carnitine [cytosol]
   Evidence: PMID 12828998

3286. Transport of Octanoyl Carnitine (MAR11264)
   L-octanoylcarnitine [extracellular] <=> L-octanoylcarnitine [cytosol]
   Evidence: PMID 19720082

3287. Transport of Suberyl Carnitine (MAR11265)
   Suberyl Carnitine [extracellular] <=> Suberyl Carnitine [cytosol]
   Evidence: PMID 6959231

3288. Transport of Lauroyl Carnitine (MAR11266)
   dodecanoylcarnitine [extracellular] <=> dodecanoylcarnitine [cytosol]
   Evidence: PMID 12828998, 20026021, 21463612, 9498103

3289. Transport of Dodecenoyl Carnitine (MAR11267)
   Dodecenoyl Carnitine [extracellular] <=> Dodecenoyl Carnitine [cytosol]
   Evidence: PMID 20026021